Fructose and mannose metabolism in Actinoplanes utahensis NRRL 12052
Subsystem of EMBL GEMs Actinoplanes utahensis NRRL 12052, a genome-scale metabolic model of Actinoplanes utahensis NRRL 12052. It holds 3 reactions and 3 genes.
The model file names no subsystems; reactions are grouped by the subsystem or pathway that their identifiers have in BiGG, VMH, KEGG or MetaCyc, so a group may be only a fragment of its pathway.

1. Mannose 1 phosphate guanylyltransferase, EC 2.7.7.13
   GTP + H+ + D-Mannose 1-phosphate -> GDP-D-mannose + Diphosphate  (cytosol)
   Genes: WP_043532883.1 or WP_083998692.1

2. L-rhamnose transport via proton symport
   H+ [extracellular space] + L-Rhamnose [extracellular space] -> H+ [cytosol] + L-Rhamnose [cytosol]

3. D sorbitol dehydrogenase  D fructose producing, EC 1.1.1.15
   Nicotinamide adenine dinucleotide + D-Sorbitol -> D-Fructose + H+ + Nicotinamide adenine dinucleotide - reduced  (cytosol)
   Genes: WP_043530703.1

Genes: WP_043532883.1, WP_083998692.1, WP_043530703.1